Phospholipid metabolism in Candidatus Nitrosotalea okcheonensis

Class: Lipid metabolism. Proteins placed by automatic annotation (unreviewed entries).

Member: archaetidylinositol phosphate synthase (EC 2.7.8.39). Genes: NCS_10493 (A0A2H1FD38)
  CDP-2,3-bis-O-(phytanyl)-sn-glycerol + 1D-myo-inositol 3-phosphate = saturated 1-archaetidyl-1D-myo-inositol 3-phosphate + CMP + H(+) [RHEA:36823]
